Organism: Thrips palmi. Proteins placed by automatic annotation (unreviewed entries).

Sub-pathway: L-serine from 3-phospho-D-glycerate
Step 2 of 3: phosphoserine transaminase (EC 2.6.1.52). Genes: LOC117649523 (A0A6P8ZT68)
  O-phospho-L-serine + 2-oxoglutarate = 3-phosphooxypyruvate + L-glutamate [RHEA:14329]
  4-(phosphooxy)-L-threonine + 2-oxoglutarate = (R)-3-hydroxy-2-oxo-4-phosphooxybutanoate + L-glutamate [RHEA:16573]

Not placed at a step:
Other members. Genes: LOC117651603 (A0A6P9A1I7)

Pathway: L-serine biosynthesis (amino-acid biosynthesis) in Thrips palmi.
